Pathway: Other glycan degradation - Capilliphycus salinus
KEGG pathway csau00511
Organism: Capilliphycus salinus (Prokaryotes > Bacteria > Cyanobacteriota > Capilliphycus)
The steps and any description are KEGG's general ones. This genome's genes are matched to them by orthology.
Only part of this genome's gene assignments is listed here.
Class: Metabolism > Glycan biosynthesis and metabolism

[Genes]
- ACL6C3_24300: alpha-mannosidase [K01191; EC 3.2.1.24]
- ACL6C3_24165: GH116 family glycosyl hydrolase [K17108; EC 3.2.1.45]
